Organism: Aurantiacibacter gangjinensis JCM 15420, genome GCF_001886695.1 (Alphaproteobacteria); 4 of 4 orthologous groups of one pathway present.

- SerA, Phosphoglycerate dehydrogenase (COG0111; EC 1.1.1.95): BMF35_RS06735 (WP_047007708.1, 531 aa)
- SerC, Phosphoserine aminotransferase (COG1932; EC 2.6.1.52): BMF35_RS06730 (WP_047007427.1, 386 aa)
- SerB, Phosphoserine phosphatase (COG0560; EC 3.1.3.3): BMF35_RS09070 (WP_047006475.1, 293 aa)
- GlyA, Glycine/serine hydroxymethyltransferase (COG0112; EC 2.1.2.1): BMF35_RS09175 (WP_047005677.1, 435 aa)

Pathway or system: Serine biosynthesis.
